S-adenosylmethioninamine biosynthesis in Microbotryum saponariae

Class: Amine and polyamine biosynthesis. Proteins placed by automatic annotation (unreviewed entries).

Other members. Genes: BZ3500_MVSOF-1268-A1-R1_CHR3-2G06290 (A0A2X0MZK6)
